Protein biosynthesis > ribosome biogenesis > rRNA biosynthesis > post-transcriptional rRNA modification > pseudouridylation > H/ACA small nucleolar ribonucleoprotein (snoRNP) rRNA pseudouridylation complex
Gossypium hirsutum, MapMan bin assignment (PLAZA 5.0)

Identifier: 17.1.1.2.2.1
Parent bin: Protein biosynthesis > ribosome biogenesis > rRNA biosynthesis > post-transcriptional rRNA modification > pseudouridylation
Child terms with annotated genes: Protein biosynthesis > ribosome biogenesis > rRNA biosynthesis > post-transcriptional rRNA modification > pseudouridylation > H/ACA small nucleolar ribonucleoprotein (snoRNP) rRNA pseudouridylation complex > pseudouridine synthase component Nap57/CBF5 (2); Protein biosynthesis > ribosome biogenesis > rRNA biosynthesis > post-transcriptional rRNA modification > pseudouridylation > H/ACA small nucleolar ribonucleoprotein (snoRNP) rRNA pseudouridylation complex > core component Gar1 (4); Protein biosynthesis > ribosome biogenesis > rRNA biosynthesis > post-transcriptional rRNA modification > pseudouridylation > H/ACA small nucleolar ribonucleoprotein (snoRNP) rRNA pseudouridylation complex > core component Nop10 (4); Protein biosynthesis > ribosome biogenesis > rRNA biosynthesis > post-transcriptional rRNA modification > pseudouridylation > H/ACA small nucleolar ribonucleoprotein (snoRNP) rRNA pseudouridylation complex > non-core component Nhp2/Naf1 (2)

Protein biosynthesis > ribosome biogenesis > rRNA biosynthesis > post-transcriptional rRNA modification > pseudouridylation > H/ACA small nucleolar ribonucleoprotein (snoRNP) rRNA pseudouridylation complex > pseudouridine synthase component Nap57/CBF5 (2):
- Gohir.A09G119600
- Gohir.D09G115800

Protein biosynthesis > ribosome biogenesis > rRNA biosynthesis > post-transcriptional rRNA modification > pseudouridylation > H/ACA small nucleolar ribonucleoprotein (snoRNP) rRNA pseudouridylation complex > core component Gar1 (4):
Gohir.A08G213200 Gohir.A11G296500 Gohir.D08G230300 Gohir.D11G310400

Protein biosynthesis > ribosome biogenesis > rRNA biosynthesis > post-transcriptional rRNA modification > pseudouridylation > H/ACA small nucleolar ribonucleoprotein (snoRNP) rRNA pseudouridylation complex > core component Nop10 (4):
- Gohir.A06G139500
- Gohir.A10G043300
- Gohir.D06G144100
- Gohir.D10G044500

Protein biosynthesis > ribosome biogenesis > rRNA biosynthesis > post-transcriptional rRNA modification > pseudouridylation > H/ACA small nucleolar ribonucleoprotein (snoRNP) rRNA pseudouridylation complex > non-core component Nhp2/Naf1 (2):
- Gohir.D13G149100
- Gohir.A13G144300
